A KEGG organism pathway
Organism: Nitrobacter vulgaris MLSD-S22
Derived from the reference map by orthology, which does not show that the pathway is active here.
Only part of this genome's gene assignments is listed here.

Reactions
L-Methionine => S-Adenosyl-L-methionine. Orthophosphate + Diphosphate + S-Adenosyl-L-methionine <=> ATP + L-Methionine + H2O (R00177, EC 2.5.1.6). Catalysed by S-adenosylmethionine synthetase: metK (ACS5HD_18180).
Tetrahydrofolate <=> 5,10-Methylenetetrahydrofolate. [Protein]-S8-aminomethyldihydrolipoyllysine + Tetrahydrofolate <=> Dihydrolipoylprotein + 5,10-Methylenetetrahydrofolate + Ammonia (R04125, EC 2.1.2.10). Catalysed by glycine cleavage system T protein (aminomethyltransferase): gcvT (ACS5HD_11660).
5,10-Methenyltetrahydrofolate => Folinic acid. Folinic acid <=> 5,10-Methenyltetrahydrofolate + H2O (R02300, EC 2.1.2.10). Catalysed by glycine cleavage system T protein (aminomethyltransferase): gcvT.
10-Formyltetrahydrofolate => Tetrahydrofolate. 10-Formyltetrahydrofolate + H2O <=> Formate + Tetrahydrofolate (R00944, EC 3.5.1.10). Catalysed by formyltetrahydrofolate deformylase: purU (ACS5HD_18200).
10-Formyltetrahydrofolate <=> Tetrahydrofolate. 10-Formyltetrahydrofolate + 1-(5'-Phosphoribosyl)-5-amino-4-imidazolecarboxamide <=> Tetrahydrofolate + 1-(5'-Phosphoribosyl)-5-formamido-4-imidazolecarboxamide (R04560, EC 2.1.2.3). Catalysed by phosphoribosylaminoimidazolecarboxamide formyltransferase / IMP cyclohydrolase: purH (ACS5HD_03700).

Other genes on the map
lpdA (ACS5HD_06865): dihydrolipoyl dehydrogenase [K00382; EC 1.8.1.4]
lpdA (ACS5HD_14860): dihydrolipoyl dehydrogenase [K00382; EC 1.8.1.4]

This pathway is One carbon pool by folate - Nitrobacter vulgaris MLSD-S22.
KEGG pathway nvb00670
Class: Metabolism > Metabolism of cofactors and vitamins
